CTP biosynthesis via de novo pathway in Fusarium langsethiae

Class: Pyrimidine metabolism. Proteins placed by automatic annotation (unreviewed entries).

Sub-pathway: CTP from UDP
Step 2 of 2: CTP synthase (glutamine hydrolyzing) (EC 6.3.4.2). Genes: FLAG1_07102 (A0A0M9EUQ9)
  UTP + L-glutamine + ATP + H2O = CTP + L-glutamate + ADP + phosphate + 2 H(+) [RHEA:26426]
